Organism: Rattus norvegicus (translated from human by orthology)
Evidence: text mining, prediction, high-throughput screens or automatic expansion of pathway diagrams; not curated as such by hand

Text-mined or predicted regulation:
1. Esr1 induces transcription of [this gene product] [ExTRI, GEREDB; PMID 16606610, 16720094, 18790053]
2. A0A8I6A803 induces transcription of [this gene product] [ExTRI, GEREDB; PMID 18055760, 18535165]
3. A6JL60 induces transcription of [this gene product] [ExTRI; PMID 19729835]
4. Srebf1 (Sterol regulatory element-binding protein 1) induces transcription of [this gene product] [GEREDB; PMID 15003524]
5. Transcription factors without a cited paper, each regulates transcription of [this gene product]: A0A8I5ZMQ8, E2f4, Egr1, Foxa1, Gata3, Hnf4a, Prdm14, Tal1 [PAZAR, DoRothEA confidence D]; Ep300, Jun, Jund, Tcf12 [ENCODE-distal]

Target: A6IHA6
Identifier: A6IHA6